Cellulose biosynthesis

Organism: Eucalyptus grandis
Source: Plant Reactome R-EGR-1119314; GO: cellulose biosynthetic process (GO:0030244)

Inferred computationally, by protein orthology, from the curated rice pathway; names of forms and residue numbers follow that pathway's proteins.

Part of: Carbohydrate metabolism

Steps:

Reaction 1: Cellulose synthase (UDP-forming)
Equation: UDP-Glc [cytosol] + (1,4-beta-D-glucan) [plant-type cell wall] -> UDP [cytosol] + (1,4-beta-D-glucan) [plant-type cell wall]
Catalyst: cellulose synthase [plasma membrane], cellulose synthase (UDP-forming) activity (EC 2.4.1.12)
Where:
  UDP-Glc = UDP-alpha-D-glucose(2-)
  cellulose synthase = any of Homologues of CESA1 - cellulose synthase A1 (LOC_OS05G08370.1), LOC104415930, LOC104456046, CesA1, Homologues of CESA8 - cellulose synthase A8 (LOC_OS07G10770.1), CesA2
  Homologues of CESA1 - cellulose synthase A1 (LOC_OS05G08370.1) = any of EUGRSUZ_J01639, EUGRSUZ_L02402, CesA5, EUGRSUZ_H00939, LOC104437051
  Homologues of CESA8 - cellulose synthase A8 (LOC_OS07G10770.1) = any of CesA1, LOC104421950

Members (10): CesA1, CesA2, CesA5, EUGRSUZ_H00939, EUGRSUZ_J01639, EUGRSUZ_L02402, LOC104415930, LOC104421950, LOC104437051, LOC104456046